Organism: Xylophilus ampelinus. Proteins placed by automatic annotation (unreviewed entries).

Sub-pathway: L-leucine from 3-methyl-2-oxobutanoate
Step 1 of 4: 2-isopropylmalate synthase (EC 2.3.3.13). Genes: leuA (DFQ15_10246, A0A318SKC5)
  3-methyl-2-oxobutanoate + acetyl-CoA + H2O = (2S)-2-isopropylmalate + CoA + H(+) [RHEA:21524]
Step 2 of 4: 3-isopropylmalate dehydratase (EC 4.2.1.33). Genes: leuD (DFQ15_103216, A0A318SK67), leuC (DFQ15_103217, A0A318SWQ2)
  (2R,3S)-3-isopropylmalate = (2S)-2-isopropylmalate [RHEA:32287]
Step 3 of 4: 3-isopropylmalate dehydrogenase (EC 1.1.1.85). Genes: leuB (DFQ15_103215, A0A318SK08)
  (2R,3S)-3-isopropylmalate + NAD(+) = 4-methyl-2-oxopentanoate + CO2 + NADH [RHEA:32271]
Step 4 of 4: branched-chain-amino-acid transaminase (EC 2.6.1.42). Genes: ilvE (DFQ15_11450, A0A318SFT6)
  L-isoleucine + 2-oxoglutarate = (S)-3-methyl-2-oxopentanoate + L-glutamate [RHEA:24801]
  L-valine + 2-oxoglutarate = 3-methyl-2-oxobutanoate + L-glutamate [RHEA:24813]
  L-leucine + 2-oxoglutarate = 4-methyl-2-oxopentanoate + L-glutamate [RHEA:18321]

Pathway: L-leucine biosynthesis (amino-acid biosynthesis) in Xylophilus ampelinus.
